Prephenate biosynthesis in Brassica rapa

Class: Metabolic intermediate biosynthesis. Proteins placed by automatic annotation (unreviewed entries).

Sub-pathway: prephenate from chorismate
Step 1 of 1: chorismate mutase (EC 5.4.99.5). Genes: Bra004001 (M4CIG7), Bra004376 (M4CJJ2), Bra028560 (M4EIE5), Bra033090 (M4EWA6), Bra036217 (M4F561), BRAPAZ1V2_A09P03860.2 (A0A3P5XUT4), Bra025383 (A0A3P5Z617), BRAPAZ1V2_A02P04100.2 (A0A3P6A5P5), BRAPAZ1V2_A07P38080.2 (A0A3P6BFC3), BRAPAZ1V2_A07P33780.2 (A0A3P6BI44)
  chorismate = prephenate [RHEA:13897]

Not placed at a step:
Other members. Genes: BRAPAZ1V2_A06P47740.2 (A0A8D9G930)
